Acarbose and validamycin biosynthesis - Alteromonas macleodii English Channel 673
KEGG pathway amg00525
Organism: Alteromonas macleodii English Channel 673 (Prokaryotes > Bacteria > other Gammaproteobacteria > Alteromonas)
Derived from the reference map by orthology, which does not show that the pathway is active here.
Class: Metabolism > Biosynthesis of other secondary metabolites

## Reactions
  D-Glucose 1-phosphate => dTDP-glucose. dTTP + D-Glucose 1-phosphate <=> Diphosphate + dTDP-glucose (R02328, EC 2.7.7.24). Catalysed by glucose-1-phosphate thymidylyltransferase: AMEC673_16855.
  dTDP-glucose => dTDP-4-oxo-6-deoxy-D-glucose. dTDP-glucose <=> dTDP-4-oxo-6-deoxy-D-glucose + H2O (R06513, EC 4.2.1.46). Catalysed by dTDP-glucose 4,6-dehydratase: AMEC673_16840.

## Compounds on the reference map, across all species
D-Glucose 1-phosphate; dTDP-glucose; dTDP-4-amino-4,6-dideoxy-D-glucose; Acarbose; dTDP-4-oxo-6-deoxy-D-glucose; Validamycin A; 2-epi-5-epi-Valiolone; 2-epi-5-epi-Valiolone 7-phosphate; 5-epi-Valiolone 7-phosphate; 5-epi-Valiolone; 2-Keto-5-epi-valiolone; Valienone; Valienone 7-phosphate; Salbostatin; Cetoniacytone A; Validoxylamine A; alpha-D-Sedoheptulopyranose 7-phosphate; Acarbose 7IV-phosphate; 5-epi-Valiolol 7-phosphate; 1-epi-Valienol 7-phosphate; 1,7-Diphospho-1-epi-valienol; NDP-1-epi-valienol 7-phosphate; dTDP-acarviose-7-phosphate; 1-epi-Valienol 1-phosphate; NDP-1-epi-valienol; Salbostatin 6'-phosphate; Validamine 7-phosphate; Validone 7-phosphate; Validoxylamine A 7'-phosphate; 2-Amino-5-epi-valiolone; 2-Aminovalienone; Cetoniacytone B; Validamycin B; Valienol 1-phosphate; GDP-valienol; Valienol 7-phosphate

## Related pathways
  Pentose phosphate pathway; Amino sugar and nucleotide sugar metabolism
